Organism: Monodon monoceros. Proteins placed by automatic annotation (unreviewed entries).

Sub-pathway: acetoacetyl-CoA from succinyl-CoA
Step 1 of 1: 3-oxoacid CoA-transferase (EC 2.8.3.5). Genes: OXCT1 (A0A8C6ARS0)
  a 3-oxo acid + succinyl-CoA = a 3-oxoacyl-CoA + succinate [RHEA:24564]
  acetoacetate + succinyl-CoA = acetoacetyl-CoA + succinate [RHEA:25480]

Pathway: succinyl-CoA degradation (ketone metabolism) in Monodon monoceros.
